Heme synthesis in Lachnospiraceae nov ERR2221097
Subsystem of AGORA2 Lachnospiraceae nov ERR2221097, a genome-scale metabolic model of Lachnospiraceae nov ERR2221097, version 2.01. It holds 5 reactions and 4 genes.
Reactions are grouped by the subsystem they have in other AGORA2 strains.

reaction | equation | compartment | EC | gene rule | PMID
Coproporphyrinogen Oxidase (O2 Required) | Coproporphyrinogen III + 2 proton + O2 => 2 Carbon dioxide + 2 Water + Protoporphyrinogen IX | cytoplasm | 1.3.3.3 | ERR2221097.contigs.RAST.CDS.2399 | -
glutamate-1-semialdehyde aminotransferase | L-Glutamate 1-semialdehyde <=> 5-Amino-4-oxopentanoate | cytoplasm | 5.4.3.8 | ERR2221097.contigs.RAST.CDS.1233 | -
Porphobilinogen Synthase | 2 5-Amino-4-oxopentanoate => 2 Water + proton + Porphobilinogen | cytoplasm | 4.2.1.24 | ERR2221097.contigs.RAST.CDS.1252 | -
Hydroxymethylbilane Synthase | Water + 4 Porphobilinogen => Hydroxymethylbilane + 4 Ammonium | cytoplasm | 2.5.1.61, 4.3.1.8 | ERR2221097.contigs.RAST.CDS.1237 | -
Uroporphyrinogen-Iii Synthase | Hydroxymethylbilane => Water + Uroporphyrinogen III | cytoplasm | 4.2.1.75 | - | -